# Cell wall organisation > hemicellulose > xyloglucan > modification and degradation

Organism: Saccharum spontaneum
Source: MapMan bin assignment (PLAZA 5.0)

Cell wall organisation > hemicellulose > xyloglucan > modification and degradation > xyloglucan O-acetyltransferase (AXY9) (2):
- Sspon.01G0007580-1A
- Sspon.01G0007580-2B

Cell wall organisation > hemicellulose > xyloglucan > modification and degradation > xyloglucan O-acetyltransferase (AXY4) (7):
- Sspon.02G0015640-3C
- Sspon.02G0015640-1A
- Sspon.08G0021900-2C
- Sspon.02G0015640-1T
- Sspon.02G0015640-1P
- Sspon.08G0021900-1B
- Sspon.02G0015640-2B

Cell wall organisation > hemicellulose > xyloglucan > modification and degradation > 1,2-alpha-fucosidase (2):
Sspon.02G0040670-1B Sspon.02G0040670-2D

Cell wall organisation > hemicellulose > xyloglucan > modification and degradation > 1,6-alpha-xylosidase (3):
- Sspon.03G0019530-1P
- Sspon.03G0019530-1A
- Sspon.03G0019530-2B

Cell wall organisation > hemicellulose > xyloglucan > modification and degradation > xyloglucan endotransglucosylase/hydrolase (12):
Sspon.01G0000500-1A, Sspon.01G0000500-3D, Sspon.01G0013600-1A, Sspon.01G0013600-2B, Sspon.01G0050350-1C, Sspon.01G0050350-2D, Sspon.02G0007630-1A, Sspon.02G0007630-2B, Sspon.02G0007630-3C, Sspon.02G0007630-4D, Sspon.04G0030460-1C, Sspon.04G0030460-2D

Identifier: 21.2.1.2
Parent bin: Cell wall organisation > hemicellulose > xyloglucan
Child terms with annotated genes: Cell wall organisation > hemicellulose > xyloglucan > modification and degradation > xyloglucan O-acetyltransferase (AXY9) (2); Cell wall organisation > hemicellulose > xyloglucan > modification and degradation > xyloglucan O-acetyltransferase (AXY4) (7); Cell wall organisation > hemicellulose > xyloglucan > modification and degradation > 1,2-alpha-fucosidase (2); Cell wall organisation > hemicellulose > xyloglucan > modification and degradation > 1,6-alpha-xylosidase (3); Cell wall organisation > hemicellulose > xyloglucan > modification and degradation > xyloglucan endotransglucosylase/hydrolase (12)
